A KEGG organism pathway
Organism: Microlunatus sp. Gsoil 973 (Prokaryotes > Bacteria > Actinomycetota > Microlunatus)
Derived from the reference map by orthology, which does not show that the pathway is active here.

Reaction sequence 1
1. alpha-D-Glucose => alpha-D-Glucose 6-phosphate. ATP + alpha-D-Glucose <=> ADP + alpha-D-Glucose 6-phosphate (R01786, EC 2.7.1.2). Catalysed by glucokinase: GJV80_02615, GJV80_02625, GJV80_13350, GJV80_15985. Alternatively: Polyphosphate + alpha-D-Glucose <=> Polyphosphate + alpha-D-Glucose 6-phosphate (R02189, EC 2.7.1.63). Catalysed by polyphosphate glucokinase: GJV80_19790.
2. alpha-D-Glucose 6-phosphate <=> D-Glucose 1-phosphate. D-Glucose 1-phosphate <=> alpha-D-Glucose 6-phosphate (R00959, EC 5.4.2.2). Catalysed by phosphoglucomutase: GJV80_05555.
3. D-Glucose 1-phosphate <=> UDP-glucose. UTP + D-Glucose 1-phosphate <=> Diphosphate + UDP-glucose (R00289, EC 2.7.7.9). Catalysed by UTP--glucose-1-phosphate uridylyltransferase: GJV80_13285.

Reaction sequence 2
1. D-Fructose 6-phosphate <=> D-Mannose 6-phosphate. D-Mannose 6-phosphate <=> D-Fructose 6-phosphate (R00772, EC 5.3.1.8). Catalysed by mannose-6-phosphate isomerase: GJV80_10950, manA (GJV80_13740).
2. D-Mannose 6-phosphate <=> D-Mannose 1-phosphate (R01818, EC 5.4.2.8). Catalysed by phosphomannomutase: GJV80_22805.
3. D-Mannose 1-phosphate <=> GDP-mannose. GTP + D-Mannose 1-phosphate <=> Diphosphate + GDP-mannose (R00885, EC 2.7.7.13). Catalysed by mannose-1-phosphate guanylyltransferase: GJV80_00170.

Reaction sequence 3 (genes listed for only part of it)
1. D-Fructose 6-phosphate => D-Glucosamine 6-phosphate. L-Glutamine + D-Fructose 6-phosphate <=> L-Glutamate + D-Glucosamine 6-phosphate (R00768, EC 2.6.1.16). Catalysed by glutamine---fructose-6-phosphate transaminase (isomerizing): GJV80_20150, glmS (GJV80_22375).
2. D-Glucosamine 6-phosphate <=> alpha-D-Glucosamine 1-phosphate. Reaction R02060. No gene is listed for this step.
3. alpha-D-Glucosamine 1-phosphate => N-Acetyl-alpha-D-glucosamine 1-phosphate. Acetyl-CoA + alpha-D-Glucosamine 1-phosphate <=> CoA + N-Acetyl-alpha-D-glucosamine 1-phosphate (R05332, EC 2.3.1.157). Catalysed by bifunctional UDP-N-acetylglucosamine pyrophosphorylase / glucosamine-1-phosphate N-acetyltransferase: glmU (GJV80_12865).
4. N-Acetyl-alpha-D-glucosamine 1-phosphate => UDP-N-acetyl-alpha-D-glucosamine. UTP + N-Acetyl-alpha-D-glucosamine 1-phosphate <=> Diphosphate + UDP-N-acetyl-alpha-D-glucosamine (R00416, EC 2.7.7.23). Catalysed by bifunctional UDP-N-acetylglucosamine pyrophosphorylase / glucosamine-1-phosphate N-acetyltransferase: glmU.
5. UDP-N-acetyl-alpha-D-glucosamine => UDP-N-acetyl-3-(1-carboxyvinyl)-D-glucosamine. Phosphoenolpyruvate + UDP-N-acetyl-alpha-D-glucosamine <=> UDP-N-acetyl-3-(1-carboxyvinyl)-D-glucosamine + Orthophosphate (R00660, EC 2.5.1.7). Catalysed by UDP-N-acetylglucosamine 1-carboxyvinyltransferase: GJV80_06325.
6. UDP-N-acetyl-3-(1-carboxyvinyl)-D-glucosamine => UDP-N-acetylmuramate. UDP-N-acetylmuramate + NAD+ <=> UDP-N-acetyl-3-(1-carboxyvinyl)-D-glucosamine + NADH + H+ (R03191, EC 1.3.1.98). Catalysed by UDP-N-acetylmuramate dehydrogenase: GJV80_21705. Alternatively: UDP-N-acetylmuramate + NADP+ <=> UDP-N-acetyl-3-(1-carboxyvinyl)-D-glucosamine + NADPH + H+ (R03192, EC 1.3.1.98). Catalysed by UDP-N-acetylmuramate dehydrogenase: GJV80_21705.

Further reactions
  1,6-Anhydro-N-acetyl-beta-muramate => N-Acetylmuramic acid 6-phosphate. ATP + 1,6-Anhydro-N-acetyl-beta-muramate + H2O <=> ADP + N-Acetylmuramic acid 6-phosphate (R12755, EC 2.7.1.170). Catalysed by anhydro-N-acetylmuramic acid kinase: GJV80_13395.
  UDP-glucose => UDP-glucuronate. UDP-glucose + H2O + 2 NAD+ <=> UDP-glucuronate + 2 NADH + 2 H+ (R00286, EC 1.1.1.22). Catalysed by UDPglucose 6-dehydrogenase: GJV80_15000, GJV80_22665.
  alpha-D-Galactose => alpha-D-Galactose 1-phosphate. ATP + alpha-D-Galactose <=> ADP + alpha-D-Galactose 1-phosphate (R01092, EC 2.7.1.6). Catalysed by galactokinase: galK (GJV80_05170).
  UDP-glucose <=> UDP-alpha-D-galactose (R00291, EC 5.1.3.2). Catalysed by UDP-glucose 4-epimerase: galE (GJV80_01665), galE (GJV80_07030), GJV80_11160, GJV80_14490.
  D-Glucosamine 6-phosphate => D-Fructose 6-phosphate. D-Glucosamine 6-phosphate + H2O <=> D-Fructose 6-phosphate + Ammonia (R00765, EC 3.5.99.6). Catalysed by glucosamine-6-phosphate deaminase: GJV80_16695.
  N-Acetyl-D-mannosamine 6-phosphate <=> N-Acetyl-D-glucosamine 6-phosphate. N-Acetyl-D-glucosamine 6-phosphate <=> N-Acetyl-D-mannosamine 6-phosphate (R02087, EC 5.1.3.9). Catalysed by N-acylglucosamine-6-phosphate 2-epimerase: GJV80_15980.
  N-Acetyl-D-glucosamine 6-phosphate => D-Glucosamine 6-phosphate. N-Acetyl-D-glucosamine 6-phosphate + H2O <=> D-Glucosamine 6-phosphate + Acetate (R02059, EC 3.5.1.25). Catalysed by N-acetylglucosamine-6-phosphate deacetylase: GJV80_05510, GJV80_09255.
  Chitobiose => N-Acetyl-D-glucosamine. Chitobiose + H2O <=> 2 N-Acetyl-D-glucosamine (R00022, EC 3.2.1.52). Catalysed by beta-N-acetylhexosaminidase: GJV80_09260, GJV80_12235, GJV80_14310; hexosaminidase: GJV80_11570, GJV80_20980.
  N-Acetylmuramic acid 6-phosphate <=> N-Acetyl-D-glucosamine 6-phosphate. (R)-Lactate + N-Acetyl-D-glucosamine 6-phosphate <=> N-Acetylmuramic acid 6-phosphate + H2O (R08555, EC 4.2.1.126). Catalysed by N-acetylmuramic acid 6-phosphate etherase: murQ (GJV80_11265).
  alpha-D-Glucose 6-phosphate <=> beta-D-Fructose 6-phosphate (R02740, EC 5.3.1.9). Catalysed by glucose-6-phosphate isomerase: GJV80_19715.
  alpha-D-Glucose 6-phosphate <=> D-Fructose 6-phosphate (R13199, EC 5.3.1.9). Catalysed by glucose-6-phosphate isomerase: GJV80_19715.
  D-Glucose 1-phosphate <=> ADP-glucose. ATP + D-Glucose 1-phosphate <=> Diphosphate + ADP-glucose (R00948, EC 2.7.7.27). Catalysed by glucose-1-phosphate adenylyltransferase: glgC (GJV80_12165).
  D-Glucose 1-phosphate => dTDP-glucose. dTTP + D-Glucose 1-phosphate <=> Diphosphate + dTDP-glucose (R02328, EC 2.7.7.24). Catalysed by glucose-1-phosphate thymidylyltransferase: rfbA (GJV80_20905).
  UDP-glucose => UDP-6-sulfoquinovose. UDP-glucose + Sulfite <=> UDP-6-sulfoquinovose + H2O (R05775, EC 3.13.1.1). Catalysed by UDP-sulfoquinovose synthase: GJV80_11155.
  1,4-beta-D-Xylan => D-Xylose. D-Xylose + 1,4-beta-D-Xylan <=> 1,4-beta-D-Xylan + H2O (R01433, EC 3.2.1.37). Catalysed by xylan 1,4-beta-xylosidase: GJV80_16650.
  Arabinan => L-Arabinose. Arabinan + H2O <=> Arabinan + L-Arabinose (R01762, EC 3.2.1.55). Catalysed by alpha-L-arabinofuranosidase: GJV80_05870, GJV80_09215, GJV80_13910.
  D-Fructose => D-Fructose 6-phosphate. ATP + D-Fructose <=> ADP + D-Fructose 6-phosphate (R00760, EC 2.7.1.4). Catalysed by fructokinase: GJV80_01630.

The pathway described above: Amino sugar and nucleotide sugar metabolism - Microlunatus sp. Gsoil 973
KEGG pathway micg00520
Class: Metabolism > Glycan biosynthesis and metabolism

Modules complete in this genome
  UDP-Glc biosynthesis, Glc => UDP-Glc (M00549)
  GDP-Man biosynthesis, Fru-6P => GDP-Man (M01000)
